Organism: Trema orientale. Proteins placed by automatic annotation (unreviewed entries).

Sub-pathway: protoheme from protoporphyrin-IX
Step 1 of 1: protoporphyrin ferrochelatase (EC 4.98.1.1). Genes: TorRG33x02_180310 (A0A2P5EKR0), TorRG33x02_010800 (A0A2P5FZ29)
  heme b + 2 H(+) = protoporphyrin IX + Fe(2+) [RHEA:22584]

Pathway: protoheme biosynthesis (porphyrin-containing compound metabolism) in Trema orientale.
